Phenylalanine metabolism in uncultured Selenomonadales bacterium RUG048 (metagenomic species pangenome msp_1024)
Subsystem of Gut microbiome atlas model msp_1024, a genome-scale metabolic model of uncultured Selenomonadales bacterium RUG048 (metagenomic species pangenome msp_1024). It holds 7 reactions.
The model file names no subsystems; reactions are grouped by the subsystem or pathway that their identifiers have in BiGG, VMH, KEGG or MetaCyc, so a group may be only a fragment of its pathway.

1. L-Phenylalanine:2-oxoglutarate aminotransferase, EC 2.6.1.1, 2.6.1.1, 2.6.1.9, 2.6.1.5, 2.6.1.57, 2.6.1.58, 2.6.1.9
   2-Oxoglutarate + L-Phenylalanine <=> L-Glutamate + Phenylpyruvate  (cytosol)

2. D-Phenylalanine:2-oxoglutarate aminotransferase, EC 2.6.1.21
   2-Oxoglutarate + D-Phenylalanine <=> Phenylpyruvate + D-Glutamate  (cytosol)

3. S-Adenosyl-L-methionine:caffeoyl-CoA 3-O-methyltransferase, EC 2.1.1.104
   S-Adenosyl-L-methionine + Caffeoyl-CoA => S-Adenosyl-homocysteine + H+ + Feruloyl-CoA  (cytosol)

4. Phenylglyoxylate:NAD+ oxidoreductase, EC 1.2.1.58
   NAD + CoA + Benzoylformate => NADH + CO2 + Benzoyl-CoA  (cytosol)

5. 3-phenylpropanoate,NADH:oxygen oxidoreductase (2,3-hydroxylating), EC 1.14.12.19, 1.14.12.-
   NADH + O2 + H+ + Phenylpropanoate => NAD + cis-3-(3-carboxyethyl)-3,5-cyclohexadiene-1,2-diol  (cytosol)

6. trans-Cinnamate,NADH:oxygen oxidoreductase (2,3-hydroxylating), EC 1.14.12.19, 1.14.12.-
   NADH + O2 + H+ + (E)-Cinnamate => NAD + cis-3-(3-Carboxyethenyl)-3,5-cyclohexadiene-1,2-diol  (cytosol)

7. (S)-3-hydroxyacyl-CoA:NAD+ oxidoreductase, EC 1.1.1.35
   NADH + H+ + 3-Oxoadipyl-CoA => NAD + (3S)-3-Hydroxyadipyl-CoA  (cytosol)